L-cysteine biosynthesis in Gemmatimonas groenlandica

Class: Amino-acid biosynthesis. Proteins placed by automatic annotation (unreviewed entries).

Sub-pathway: L-cysteine from L-serine
Step 2 of 2: cysteine synthase (EC 2.5.1.47). Genes: cysM (HKW67_18130, A0A6M4J199)
  O-acetyl-L-serine + hydrogen sulfide = L-cysteine + acetate [RHEA:14829]
